Pathway: Base excision repair - Dictyostelium purpureum (cellular slime mold)
KEGG pathway dpp03410
Organism: Dictyostelium purpureum (cellular slime mold) (Eukaryotes > Protists > Amoebozoa > Dictyostelia)
Derived from the reference map by orthology, which does not show that the pathway is active here.
Class: Genetic Information Processing > Replication and repair

Base excision repair (BER) is the predominant DNA damage repair pathway for the processing of small base lesions, derived from oxidation and alkylation damages. BER is normally defined as DNA repair initiated by lesion-specific DNA glycosylases and completed by either of the two sub-pathways: short-patch BER where only one nucleotide is replaced and long-patch BER where 2-13 nucleotides are replaced. Each sub-pathway of BER relies on the formation of protein complexes that assemble at the site of the DNA lesion and facilitate repair in a coordinated fashion. This process of complex formation appears to provide an increase in specificity and efficiency to the BER pathway, thereby facilitating the maintenance of genome integrity by preventing the accumulation of highly toxic repair intermediates.

## Genes
* DICPUDRAFT_8637: hypothetical protein [K01246; EC 3.2.2.20]
* DICPUDRAFT_94903: hypothetical protein [K02324; EC 2.7.7.7]
* DICPUDRAFT_77138: hypothetical protein [K02325; EC 2.7.7.7]
* DICPUDRAFT_92261: hypothetical protein [K02326; EC 2.7.7.7]
* DICPUDRAFT_28208: DNA polymerase delta catalytic subunit [K02327; EC 2.7.7.7]
* DICPUDRAFT_152605: hypothetical protein [K02330; EC 2.7.7.7, 4.2.99.-]
* DICPUDRAFT_33968: hypothetical protein [K02330; EC 2.7.7.7, 4.2.99.-]
* DICPUDRAFT_158421: hypothetical protein [K02335; EC 2.7.7.7]
* DICPUDRAFT_155311: hypothetical protein [K03506; EC 2.7.7.7]
* DICPUDRAFT_156172: hypothetical protein [K03575; EC 3.2.2.31]
* DICPUDRAFT_10636: hypothetical protein [K03648; EC 3.2.2.27]
* DICPUDRAFT_158140: hypothetical protein [K03648; EC 3.2.2.27]
* DICPUDRAFT_148999: hypothetical protein [K03660; EC 3.2.2.-, 4.2.99.18]
* DICPUDRAFT_31355: hypothetical protein [K04799; EC 3.1.-.-]
* DICPUDRAFT_46365: hypothetical protein [K07759; EC 3.2.1.143]
* DICPUDRAFT_6215: hypothetical protein [K08073; EC 3.1.3.32, 2.7.1.78]
* DICPUDRAFT_25751: hypothetical protein [K10747; EC 6.5.1.1, 6.5.1.6, 6.5.1.7]
* DICPUDRAFT_150434: replication factor C subunit [K10755]
* DICPUDRAFT_44017: replication factor C subunit [K10755]
* DICPUDRAFT_153140: hypothetical protein [K10756]
* DICPUDRAFT_34783: replication factor C subunit [K10756]
* DICPUDRAFT_9650: hypothetical protein [K10771; EC 3.1.11.2]
* DICPUDRAFT_155881: hypothetical protein [K10773; EC 3.2.2.-, 4.2.99.18]
* DICPUDRAFT_8477: hypothetical protein [K10773; EC 3.2.2.-, 4.2.99.18]
* DICPUDRAFT_153568: hypothetical protein [K10863; EC 3.6.1.70, 3.6.1.71, 3.6.1.72]
* DICPUDRAFT_36817: hypothetical protein [K24070; EC 2.4.2.30]
